Ligand: PTPRS
Organism: Bos taurus

Receptors in cell-cell communication lists:
- LRRC4B: listed by ConnectomeDB2025; inferred from the human pair; PMID 20139422, 23345436
- NTRK3: listed by ConnectomeDB2025; inferred from the human pair; PMID 21262467
- SLITRK1: listed by ConnectomeDB2025; inferred from the human pair; PMID 23345436
- SLITRK2: listed by ConnectomeDB2025; inferred from the human pair; PMID 23345436
- SLITRK3: listed by ConnectomeDB2025; inferred from the human pair; PMID 23345436